A KEGG organism pathway
Organism: Emticicia sp. 21SJ11W-3 (Prokaryotes > Bacteria > Bacteroidota > Emticicia)
The steps and any description are KEGG's general ones. This genome's genes are matched to them by orthology.

Genes
* secY (MB380_04005): preprotein translocase subunit SecY [K03076]
* secE (MB380_18185): preprotein translocase subunit SecE [K03073]
* secG (MB380_08035): preprotein translocase subunit SecG [K03075]
* secDF (MB380_21470): protein translocase subunit SecDF [K12257]
* yajC (MB380_05805): preprotein translocase subunit YajC [K03210]
* yidC (MB380_06435): membrane protein insertase YidC [K03217]
* secA (MB380_01335): preprotein translocase subunit SecA [K03070; EC 7.4.2.8]
* ffh (MB380_05215): signal recognition particle protein [K03106; EC 3.6.5.4]
* ftsY (MB380_19670): signal recognition particle-docking protein FtsY [K03110]
* tatA (MB380_08055): twin-arginine translocase TatA/TatE family subunit [K03116]
* tatC (MB380_17465): twin-arginine translocase subunit TatC [K03118]
* lepB (MB380_09170): signal peptidase I [K03100; EC 3.4.21.89]
* lepB (MB380_12315): signal peptidase I [K03100; EC 3.4.21.89]
* MB380_11580: lipoprotein signal peptidase [K03101; EC 3.4.23.36]

This pathway is Protein export - Emticicia sp. 21SJ11W-3.
KEGG pathway emz03060
Class: Genetic Information Processing > Folding, sorting and degradation

The protein export is the active transport of proteins from the cytoplasm to the exterior of the cell, or to the periplasmic compartment in Gram-negative bacteria. The sec dependent pathway is the general protein export system that transports newly synthesized proteins into or across the cell membrane. The translocation channel is formed from a conserved trimeric membrane protein complex, called the Sec61/SecY complex. The twin-arginine translocation (Tat) pathway is another protein transport system that transports folded proteins in bacteria, archaea, and chloroplasts. Many Tat systems comprise three functionally different membrane proteins, TatA, TatB, and TatC, but TatA and TatE seem to have overlapping functions, with TatA having by far the more important role.
